A KEGG organism pathway
Organism: Tritonibacter mobilis (Prokaryotes > Bacteria > Alphaproteobacteria > Tritonibacter)
Projected from a reference pathway through KEGG orthologs, so not all of it need apply to this organism.

## Genes
K529_012140: oxidoreductase [K00076; EC 1.1.1.159]

This pathway is Secondary bile acid biosynthesis - Tritonibacter mobilis.
KEGG pathway rmb00121
Class: Metabolism > Lipid metabolism

The secondary bile acids are derived from the primary bile acids by the enzymatic action of intestinal bacteria through the process of deconjugation and dehydroxylation. The secondary bile acids in humans include deoxycholic acid and lithocholic acid, formed from the 7alpha-dehydroxylation of cholic acid and chenodeoxycholic acid, respectively.
